Organism: Beta vulgaris subsp. vulgaris
Source: MapMan bin assignment (MapMan store resource 534)

Genes assigned to this bin (1):
- bv5_098340_qamf

MapMan bin: Secondary metabolism > terpenoids > mevalonate pathway > mevalonate diphosphate decarboxylase
Identifier: 9.1.1.6
Parent bin: Secondary metabolism > terpenoids > mevalonate pathway
